L-phenylalanine degradation in Paracidovorax valerianellae

Class: Amino-acid degradation. Proteins placed by automatic annotation (unreviewed entries).

Sub-pathway: acetoacetate and fumarate from L-phenylalanine
Step 1 of 6: phenylalanine 4-monooxygenase (EC 1.14.16.1). Genes: SAMN05192589_114130 (A0A1G7BQQ1)
  (6R)-L-erythro-5,6,7,8-tetrahydrobiopterin + L-phenylalanine + O2 = (4aS,6R)-4a-hydroxy-L-erythro-5,6,7,8-tetrahydrobiopterin + L-tyrosine [RHEA:20273]

Not placed at a step:
Other members. Genes: SAMN05192589_109108 (A0A1G6XTU4)
